A KEGG organism pathway
Organism: Pseudoalteromonas espejiana (Prokaryotes > Bacteria > other Gammaproteobacteria > Pseudoalteromonas)
Derived from the reference map by orthology, which does not show that the pathway is active here.

Reaction sequence 1:
1. Oxaloacetate => Phosphoenolpyruvate. ATP + Oxaloacetate <=> ADP + Phosphoenolpyruvate + CO2 (R00341, EC 4.1.1.49). Catalysed by phosphoenolpyruvate carboxykinase (ATP): pckA (PESP_a0901).
2. Phosphoenolpyruvate <=> 2-Phospho-D-glycerate. 2-Phospho-D-glycerate <=> Phosphoenolpyruvate + H2O (R00658, EC 4.2.1.11). Catalysed by enolase 1/2/3: eno (PESP_a2936).
3. 2-Phospho-D-glycerate <=> 3-Phospho-D-glycerate (R01518, EC 5.4.2.12). Catalysed by 2,3-bisphosphoglycerate-independent phosphoglycerate mutase: gpmI (PESP_a3430).
4. 3-Phospho-D-glycerate <=> 3-Phospho-D-glyceroyl phosphate. ATP + 3-Phospho-D-glycerate <=> ADP + 3-Phospho-D-glyceroyl phosphate (R01512, EC 2.7.2.3). Catalysed by phosphoglycerate kinase: pgk (PESP_a3119).
5. 3-Phospho-D-glyceroyl phosphate <=> D-Glyceraldehyde 3-phosphate. D-Glyceraldehyde 3-phosphate + Orthophosphate + NAD+ <=> 3-Phospho-D-glyceroyl phosphate + NADH + H+ (R01061, EC 1.2.1.12). Catalysed by glyceraldehyde 3-phosphate dehydrogenase (phosphorylating): gapA (PESP_a1470), gapA (PESP_a1696).
6. D-Glyceraldehyde 3-phosphate <=> Glycerone phosphate (R01015, EC 5.3.1.1). Catalysed by triosephosphate isomerase (TIM): tpiA (PESP_a1188).
7. Glycerone phosphate + D-Glyceraldehyde 3-phosphate <=> D-Fructose 1,6-bisphosphate. D-Fructose 1,6-bisphosphate <=> Glycerone phosphate + D-Glyceraldehyde 3-phosphate (R01068, EC 4.1.2.13). Catalysed by fructose-bisphosphate aldolase, class II: fbaA (PESP_a2544), fbaA (PESP_a3118).
8. D-Fructose 1,6-bisphosphate => D-Fructose 6-phosphate. D-Fructose 1,6-bisphosphate + H2O <=> D-Fructose 6-phosphate + Orthophosphate (R00762, EC 3.1.3.11). Catalysed by fructose-1,6-bisphosphatase I: fbp (PESP_a2543), fbp (PESP_a3357).

Reaction sequence 2:
1. Pyruvate + Thiamin diphosphate => 2-(alpha-Hydroxyethyl)thiamine diphosphate. Pyruvate + Thiamin diphosphate <=> 2-(alpha-Hydroxyethyl)thiamine diphosphate + CO2 (R00014, EC 1.2.4.1). Catalysed by pyruvate dehydrogenase E1 component: aceE (PESP_a3402).
2. 2-(alpha-Hydroxyethyl)thiamine diphosphate + Enzyme N6-(lipoyl)lysine <=> [Dihydrolipoyllysine-residue acetyltransferase] S-acetyldihydrolipoyllysine + Thiamin diphosphate (R03270, EC 1.2.4.1). Catalysed by pyruvate dehydrogenase E1 component: aceE.
3. [Dihydrolipoyllysine-residue acetyltransferase] S-acetyldihydrolipoyllysine <=> Acetyl-CoA + Enzyme N6-(dihydrolipoyl)lysine. Acetyl-CoA + Enzyme N6-(dihydrolipoyl)lysine <=> CoA + [Dihydrolipoyllysine-residue acetyltransferase] S-acetyldihydrolipoyllysine (R02569, EC 2.3.1.12). Catalysed by pyruvate dehydrogenase E2 component (dihydrolipoyllysine-residue acetyltransferase): pdhC (PESP_a3400).
  Alternative to steps 1-3: Pyruvate => Acetyl-CoA. Pyruvate + CoA + NAD+ <=> Acetyl-CoA + CO2 + NADH + H+ (R00209, EC 1.2.1.104). Catalysed by pyruvate dehydrogenase E1 component: aceE; dihydrolipoyl dehydrogenase: pdhD (PESP_a2918), pdhD (PESP_a3397); pyruvate dehydrogenase E2 component (dihydrolipoyllysine-residue acetyltransferase): pdhC.
4. Enzyme N6-(dihydrolipoyl)lysine <=> Enzyme N6-(lipoyl)lysine. Enzyme N6-(dihydrolipoyl)lysine + NAD+ <=> Enzyme N6-(lipoyl)lysine + NADH + H+ (R07618, EC 1.8.1.4). Catalysed by dihydrolipoyl dehydrogenase: pdhD.

Reaction sequence 3 (genes listed for only part of it):
1. alpha-D-Glucose => alpha-D-Glucose 6-phosphate. ATP + alpha-D-Glucose <=> ADP + alpha-D-Glucose 6-phosphate (R01786, EC 2.7.1.2). Catalysed by glucokinase: glk (PESP_a1692).
2. alpha-D-Glucose 6-phosphate <=> D-Fructose 6-phosphate (R13199, EC 5.3.1.9). Catalysed by glucose-6-phosphate isomerase: pgi (PESP_a2479).
3. D-Fructose 6-phosphate => D-Fructose 1,6-bisphosphate. Reaction R00756 or R05805. No gene is listed for this step.
4. D-Fructose 1,6-bisphosphate <=> Glycerone phosphate + D-Glyceraldehyde 3-phosphate. Reaction R01068 (fbaA), as in step 7 of reaction sequence 1.
5. Glycerone phosphate <=> D-Glyceraldehyde 3-phosphate. Reaction R01015 (tpiA), as in step 6 of reaction sequence 1.
6. D-Glyceraldehyde 3-phosphate <=> 3-Phospho-D-glyceroyl phosphate. Reaction R01061 (gapA), as in step 5 of reaction sequence 1.
7. 3-Phospho-D-glyceroyl phosphate <=> 3-Phospho-D-glycerate. Reaction R01512 (pgk), as in step 4 of reaction sequence 1.
8. 3-Phospho-D-glycerate <=> 2-Phospho-D-glycerate. Reaction R01518 (gpmI), as in step 3 of reaction sequence 1.
9. 2-Phospho-D-glycerate <=> Phosphoenolpyruvate. Reaction R00658 (eno), as in step 2 of reaction sequence 1.
10. Phosphoenolpyruvate => Pyruvate. ATP + Pyruvate <=> ADP + Phosphoenolpyruvate (R00200, EC 2.7.1.40). Catalysed by pyruvate kinase: pyk (PESP_a1809).

Further reactions:
  alpha-D-Glucose <=> beta-D-Glucose (R01602, EC 5.1.3.3). Catalysed by aldose 1-epimerase: galM (PESP_a0240), PESP_a2195.
  beta-D-Glucose => beta-D-Glucose 6-phosphate. ATP + beta-D-Glucose <=> ADP + beta-D-Glucose 6-phosphate (R01600, EC 2.7.1.2). Catalysed by glucokinase: glk.
  alpha-D-Glucose 6-phosphate <=> beta-D-Glucose 6-phosphate (R02739, EC 5.1.3.15, 5.3.1.9). Catalysed by glucose-6-phosphate 1-epimerase: PESP_a3800; glucose-6-phosphate isomerase: pgi.
  alpha-D-Glucose 6-phosphate <=> beta-D-Fructose 6-phosphate (R02740, EC 5.3.1.9). Catalysed by glucose-6-phosphate isomerase: pgi.
  Pyruvate <=> Phosphoenolpyruvate. ATP + Pyruvate + H2O <=> AMP + Phosphoenolpyruvate + Orthophosphate (R00199, EC 2.7.9.2). Catalysed by pyruvate, water dikinase: pps (PESP_b0858).
  Acetate => Acetyl-CoA. ATP + Acetate + CoA <=> AMP + Diphosphate + Acetyl-CoA (R00235, EC 6.2.1.1). Catalysed by acetyl-CoA synthetase: acs (PESP_a2995).
  Acetaldehyde <=> Acetate. Acetaldehyde + NADP+ + H2O <=> Acetate + NADPH + H+ (R00711, EC 1.2.1.-). Catalysed by aldehyde dehydrogenase: aldB (PESP_b0416).
  Ethanol <=> Acetaldehyde. Ethanol + NADP+ <=> Acetaldehyde + NADPH + H+ (R00746, EC 1.1.1.2). Catalysed by alcohol dehydrogenase (NADP+): yahK (PESP_a1096).
  Ethanol <=> Acetaldehyde. Ethanol + NAD+ <=> Acetaldehyde + NADH + H+ (R00754, EC 1.1.1.1). Catalysed by S-(hydroxymethyl)glutathione dehydrogenase / alcohol dehydrogenase: frmA (PESP_a1787).
  D-Glucose 1-phosphate <=> alpha-D-Glucose 6-phosphate (R00959, EC 5.4.2.2). Catalysed by phosphoglucomutase: pgm (PESP_a2050).
  D-Glucose => alpha-D-Glucose 6-phosphate. Protein N(pi)-phospho-L-histidine + D-Glucose <=> Protein histidine + alpha-D-Glucose 6-phosphate (R02738, EC 2.7.1.199). Catalysed by sugar PTS system EIIA component: bglF (PESP_a1653).
  Salicin => Salicin 6-phosphate. Protein N(pi)-phospho-L-histidine + Salicin <=> Protein histidine + Salicin 6-phosphate (R04394, EC 2.7.1.-). Catalysed by sugar PTS system EIIA component: bglF.
  Arbutin => Arbutin 6-phosphate. Protein N(pi)-phospho-L-histidine + Arbutin <=> Protein histidine + Arbutin 6-phosphate (R05132, EC 2.7.1.-). Catalysed by sugar PTS system EIIA component: bglF.

The pathway described above: Glycolysis / Gluconeogenesis - Pseudoalteromonas espejiana
KEGG pathway pea00010
Class: Metabolism > Carbohydrate metabolism

Glycolysis is the process of converting glucose into pyruvate and generating small amounts of ATP (energy) and NADH (reducing power). It is a central pathway that produces important precursor metabolites: six-carbon compounds of glucose-6P and fructose-6P and three-carbon compounds of glycerone-P, glyceraldehyde-3P, glycerate-3P, phosphoenolpyruvate, and pyruvate. Acetyl-CoA, another important precursor metabolite, is produced by oxidative decarboxylation of pyruvate. When the enzyme genes of this pathway are examined in completely sequenced genomes, the reaction steps of three-carbon compounds from glycerone-P to pyruvate form a conserved core module, which is found in almost all organisms and which sometimes contains operon structures in bacterial genomes. Gluconeogenesis is a synthesis pathway of glucose from noncarbohydrate precursors. It is essentially a reversal of glycolysis with minor variations of alternative paths.

Modules complete in this genome:
  Glycolysis, core module involving three-carbon compounds (M00002)
  Gluconeogenesis, oxaloacetate => fructose-6P (M00003)
  Pyruvate oxidation, pyruvate => acetyl-CoA (M00307)
